Pathway: Vitamin B6 metabolism - Stenotrophomonas aracearum
KEGG pathway sarc00750
Organism: Stenotrophomonas aracearum (Prokaryotes > Bacteria > other Gammaproteobacteria > Stenotrophomonas)
Genes are placed on KEGG's reference pathway by orthology. The organism may not use every step.
Only part of this genome's gene assignments is listed here.
Class: Metabolism > Metabolism of cofactors and vitamins

Pyridoxal phosphate biosynthesis, erythrose-4P => pyridoxal-P (module M00124, partly present):
1. D-Erythrose 4-phosphate <=> 4-Phospho-D-erythronate. Reaction R01825.
2. 4-Phospho-D-erythronate <=> 2-Oxo-3-hydroxy-4-phosphobutanoate. Reaction R04210.
3. 2-Oxo-3-hydroxy-4-phosphobutanoate <=> O-Phospho-4-hydroxy-L-threonine. O-Phospho-4-hydroxy-L-threonine + 2-Oxoglutarate <=> 2-Oxo-3-hydroxy-4-phosphobutanoate + L-Glutamate (R05085, EC 2.6.1.52). Catalysed by phosphoserine aminotransferase: serC (PDM28_11675).
4. O-Phospho-4-hydroxy-L-threonine => 2-Amino-3-oxo-4-phosphonooxybutyrate. O-Phospho-4-hydroxy-L-threonine + NAD+ <=> 2-Amino-3-oxo-4-phosphonooxybutyrate + NADH + H+ (R05681, EC 1.1.1.262). Catalysed by 4-hydroxythreonine-4-phosphate dehydrogenase: pdxA (PDM28_03620).
5. 2-Amino-3-oxo-4-phosphonooxybutyrate => 3-Amino-2-oxopropyl phosphate. 2-Amino-3-oxo-4-phosphonooxybutyrate <=> 3-Amino-2-oxopropyl phosphate + CO2 (R07406, EC 1.1.1.262). Catalysed by 4-hydroxythreonine-4-phosphate dehydrogenase: pdxA.
6. 3-Amino-2-oxopropyl phosphate => Pyridoxine phosphate. Reaction R05838.
7. Pyridoxine phosphate => Pyridoxal phosphate. Pyridoxine phosphate + Oxygen <=> Hydrogen peroxide + Pyridoxal phosphate (R00278, EC 1.4.3.5). Catalysed by pyridoxamine 5'-phosphate oxidase: pdxH (PDM28_14195).

Further reactions:
O-Phospho-4-hydroxy-L-threonine => 4-Hydroxy-L-threonine. O-Phospho-4-hydroxy-L-threonine + H2O <=> 4-Hydroxy-L-threonine + Orthophosphate (R05086, EC 4.2.3.1). Catalysed by threonine synthase: thrC (PDM28_08230).
Pyridoxal => Pyridoxal phosphate. ATP + Pyridoxal <=> ADP + Pyridoxal phosphate (R00174, EC 2.7.1.35). Catalysed by pyridoxine kinase: pdxY (PDM28_07825).
Pyridoxine <=> Pyridoxal. Pyridoxine + Oxygen <=> Pyridoxal + Hydrogen peroxide (R01711, EC 1.4.3.5). Catalysed by pyridoxamine 5'-phosphate oxidase: pdxH.
Pyridoxine => Pyridoxine phosphate. ATP + Pyridoxine <=> ADP + Pyridoxine phosphate (R01909, EC 2.7.1.35). Catalysed by pyridoxine kinase: pdxY.
Pyridoxamine phosphate => Pyridoxal phosphate. Pyridoxamine phosphate + H2O + Oxygen <=> Pyridoxal phosphate + Ammonia + Hydrogen peroxide (R00277, EC 1.4.3.5). Catalysed by pyridoxamine 5'-phosphate oxidase: pdxH.
Pyridoxamine <=> Pyridoxal. Pyridoxamine + H2O + Oxygen <=> Pyridoxal + Ammonia + Hydrogen peroxide (R01710, EC 1.4.3.5). Catalysed by pyridoxamine 5'-phosphate oxidase: pdxH.
Pyridoxamine => Pyridoxamine phosphate. ATP + Pyridoxamine <=> ADP + Pyridoxamine phosphate (R02493, EC 2.7.1.35). Catalysed by pyridoxine kinase: pdxY.
